Carbon fixation in photosynthetic organisms in Cohnella cholangitidis
Subsystem of 2598458.3 (emmamglass/ProbioticsAndWomensHealth), a genome-scale metabolic model of Cohnella cholangitidis. It holds 3 reactions and 10 genes.
The model file names no subsystems; reactions are grouped by the subsystem or pathway that their identifiers have in BiGG, VMH, KEGG or MetaCyc, so a group may be only a fragment of its pathway.
Identifiers like pms:KNP414_04768 are KEGG genes, often of other species, which seem to stand in for this genome's matching genes.

1. 3-phospho-D-glycerate carboxy-lyase (dimerizing) (rxn38286_c), EC 4.1.1.39
   H2O + CO2 + D-Ribulose 1,5-bisphosphate <=> 2 H+ + 2 3-Phosphoglycerate  (cytosol)
   Genes: pms:KNP414_04768 or pow:IJ21_48340

2. Transketolase, Putative (rxn31366_c), EC 2.2.1.1
   D-fructose-6-phosphate + Glyceraldehyde3-phosphate <=> D-Erythrose4-phosphate + D-Xylulose5-phosphate  (cytosol)
   Genes: cohn:KCTCHS21_14790 or pow:IJ21_31800 or coh:EAV92_14615 or paeh:H70357_26150 or apv:Apar_0129

3. Sedoheptulose 1,7-Bisphosphate D-Glyceraldehyde-3-Phosphate-Lyase (rxn31868_c), EC 4.1.2.-, 4.1.2.13
   Glycerone-phosphate + D-Erythrose4-phosphate <=> Sedoheptulose 1,7-bisphosphate  (cytosol)
   Genes: blr:BRLA_c044630 or cohn:KCTCHS21_04770 or ppsc:EHS13_06635

Genes: pms:KNP414_04768, pow:IJ21_48340, cohn:KCTCHS21_14790, pow:IJ21_31800, coh:EAV92_14615, paeh:H70357_26150, apv:Apar_0129, blr:BRLA_c044630, cohn:KCTCHS21_04770, ppsc:EHS13_06635